Organism: Nitrincola tapanii. Proteins placed by automatic annotation (unreviewed entries).

Member: preQ1 synthase (EC 1.7.1.13). Genes: queF (E1H14_03075, A0A5A9W889)
  7-aminomethyl-7-carbaguanine + 2 NADP(+) = 7-cyano-7-carbaguanine + 2 NADPH + 3 H(+) [RHEA:13409]
Member: tRNA-guanosine(34) preQ1 transglycosylase (EC 2.4.2.29). Genes: tgt (E1H14_02125, A0A5A9WB46)
  7-aminomethyl-7-carbaguanine + guanosine(34) in tRNA = 7-aminomethyl-7-carbaguanosine(34) in tRNA + guanine [RHEA:24104]
Member: S-adenosylmethionine:tRNA ribosyltransferase-isomerase (EC 2.4.99.17). Genes: queA (E1H14_02120, A0A5A9W749)
  7-aminomethyl-7-carbaguanosine(34) in tRNA + S-adenosyl-L-methionine = epoxyqueuosine(34) in tRNA + adenine + L-methionine + 2 H(+) [RHEA:32155]
Member: epoxyqueuosine reductase (EC 1.17.99.6). Genes: queG (E1H14_07945, A0A5A9W3G5)
  epoxyqueuosine(34) in tRNA + AH2 = queuosine(34) in tRNA + A + H2O [RHEA:32159]

Pathway: tRNA-queuosine biosynthesis (trna modification) in Nitrincola tapanii.
